# beta-Lactam resistance - Niabella soli
KEGG pathway nso01501
Organism: Niabella soli (Prokaryotes > Bacteria > Bacteroidota > Niabella)
Derived from the reference map by orthology, which does not show that the pathway is active here.
Class: Human Diseases > Drug resistance: antimicrobial

Interactions and regulation (reference wiring, genes placed by orthology):
- NIASO_17980 [nagZ] indirectly inhibits NIASO_04620 [blaI] group (NIASO_04620 [blaI], NIASO_06430 [blaI], NIASO_09395 [blaI], NIASO_20520 [blaI]).
- NIASO_12475 [oxa] inhibits beta-Lactam antibiotics.
- beta-Lactam antibiotics inhibits NIASO_11295 [mrcA], NIASO_12255 [mrdA], NIASO_19565 [ftsI] and the complex of NIASO_00630 [acrB] group (NIASO_00630 [acrB], NIASO_00810 [acrB], NIASO_09985 [acrB], NIASO_10165 [acrB], NIASO_10785 [acrB], NIASO_12905 [acrB], NIASO_12960 [acrB], NIASO_20655 [acrB]) + NIASO_00635 [acrA] group (NIASO_00635 [acrA], NIASO_00815 [acrA], NIASO_09980 [acrA], NIASO_10160 [acrA], NIASO_10780 [acrA], NIASO_12900 [acrA], NIASO_12955 [acrA]) + NIASO_00625 [tolC] group (NIASO_00625 [tolC], NIASO_07405 [tolC], NIASO_08300 [tolC], NIASO_09545 [tolC], NIASO_09990 [tolC], NIASO_12910 [tolC], NIASO_14605 [tolC], NIASO_18820 [tolC], NIASO_00805 [oprM], NIASO_10170 [oprM], NIASO_10790 [oprM], NIASO_12965 [oprM]).
- beta-Lactam antibiotics activates NIASO_04615 [blaR1] group (NIASO_04615 [blaR1], NIASO_06435 [blaR1], NIASO_09390 [blaR1], NIASO_20530 [blaR1]).
- NIASO_04615 [blaR1] group inhibits NIASO_04620 [blaI] group.
- NIASO_05545 [bla2] inhibits beta-Lactam antibiotics.

Genes:
- NIASO_17980: beta-lactamase [K01207; EC 3.2.1.52]
- NIASO_04615: hypothetical protein [K02172]
- NIASO_06435: hypothetical protein [K02172]
- NIASO_09390: hypothetical protein [K02172]
- NIASO_20530: hypothetical protein [K02172]
- NIASO_04620: transcriptional regulator [K02171]
- NIASO_06430: transcriptional regulator [K02171]
- NIASO_09395: transcriptional regulator [K02171]
- NIASO_20520: penicillinase repressor [K02171]
- NIASO_00635: RND transporter [K03585]
- NIASO_00815: RND transporter [K03585]
- NIASO_09980: RND transporter [K03585]
- NIASO_10160: secretion protein HylD [K03585]
- NIASO_10780: hemolysin D [K03585]
- NIASO_12900: RND transporter [K03585]
- NIASO_12955: secretion protein HlyD [K03585]
- NIASO_00630: acriflavin resistance protein [K18138]
- NIASO_00810: multidrug transporter AcrB [K18138]
- NIASO_09985: acriflavin resistance protein [K18138]
- NIASO_10165: multidrug transporter AcrB [K18138]
- NIASO_10785: multidrug transporter AcrB [K18138]
- NIASO_12905: acriflavin resistance protein [K18138]
- NIASO_12960: multidrug transporter AcrB [K18138]
- NIASO_20655: acriflavin resistance protein [K18138]
- NIASO_00805: RND transporter [K18139]
- NIASO_10170: RND transporter [K18139]
- NIASO_10790: membrane protein [K18139]
- NIASO_12965: membrane protein [K18139]
- NIASO_00625: hypothetical protein [K12340]
- NIASO_07405: hypothetical protein [K12340]
- NIASO_08300: hypothetical protein [K12340]
- NIASO_09545: transporter [K12340]
- NIASO_09990: hypothetical protein [K12340]
- NIASO_12910: transporter [K12340]
- NIASO_14605: transporter [K12340]
- NIASO_18820: hypothetical protein [K12340]
- NIASO_11295: peptidoglycan glycosyltransferase [K05366; EC 2.4.99.28, 3.4.16.4]
- NIASO_12255: peptidoglycan glycosyltransferase [K05515; EC 3.4.16.4]
- NIASO_19565: peptidoglycan glycosyltransferase [K03587; EC 3.4.16.4]
- NIASO_05545: beta-lactamase [K17837; EC 3.5.2.6]
- NIASO_12475: beta-lactamase [K17838; EC 3.5.2.6]
